Heme O biosynthesis in Delftia acidovorans SPH-1

Class: Porphyrin-containing compound metabolism. Proteins placed by automatic annotation (unreviewed entries).

Sub-pathway: heme O from protoheme
Step 1 of 1: heme o synthase (EC 2.5.1.141). Genes: ctaB (Daci_4064, A9C0C9)
  heme b + (2E,6E)-farnesyl diphosphate + H2O = Fe(II)-heme o + diphosphate [RHEA:28070]
